Organism: Caenorhabditis elegans

Inferred computationally, by protein orthology, from the curated human pathway; names of forms and residue numbers follow that pathway's proteins.

Steps:

1. MIB2 ubiquitinates CYLD at K338, K530
Equation: MIB2:CYLD:UBE2D2 => mib-1 + Homologues of Ub-C85-UBE2D1 + cyld-1 {ubiquitinylated lysine at 338, ubiquitinylated lysine at 530}
Location: cytosol
Catalysed by: MIB2:CYLD:UBE2D2, ubiquitin-protein transferase activity (active unit: mib-1) (EC 6.3.2.19)
Where:
  MIB2:CYLD:UBE2D2 = complex of mib-1, cyld-1, Ub:UBE2D2
  Ub:UBE2D2 = complex of Ghost homologue of Ub-C85-UBE2D2, ubiquitin
  ubiquitin = any of UBB(1-76) (F52C6.3), UBB(77-152) (F52C6.3), UBB(153-228) (F52C6.3), Homologues of UBC(1-76), Homologues of UBC(77-152), Homologues of UBC(153-228), Homologues of UBC(229-304), Homologues of UBC(305-380), Homologues of UBC(381-456), Homologues of UBC(457-532), Homologues of UBC(533-608), Homologues of UBC(609-684)
  Homologues of UBC(1-76) = any of ubq-1, ubq-2
  Homologues of UBC(77-152) = any of ubq-1, ubq-2
  Homologues of UBC(153-228) = any of ubq-1, ubq-2
  Homologues of UBC(229-304) = any of ubq-1, ubq-2
  Homologues of UBC(305-380) = any of ubq-1, ubq-2
  Homologues of UBC(381-456) = any of ubq-1, ubq-2
  Homologues of UBC(457-532) = any of ubq-1, ubq-2
  Homologues of UBC(533-608) = any of ubq-1, ubq-2
  Homologues of UBC(609-684) = any of ubq-1, ubq-2
  Homologues of Ub-C85-UBE2D1 = any of Ub-C85-UBE2D1 (let-70), Ub-C85-UBE2D1 (ubc-24)
  Ub-C85-UBE2D1 (let-70): with S-(glycyl)-L-cysteine (Cys-Gly) at 85
  Ub-C85-UBE2D1 (ubc-24): with S-(glycyl)-L-cysteine (Cys-Gly) at 85
Evidence (PubMed): 31366726, 25565632, 33469115, 36171264, 29642005

Participating genes (7): F52C6.3, cyld-1, let-70, mib-1, ubc-24, ubq-1, ubq-2

Name of the pathway: Regulation of TNFR1 signaling
Reactome R-CEL-5357905; GO: regulation of tumor necrosis factor-mediated signaling pathway (GO:0010803)

Parent pathway: TNF signaling

Evidence (PubMed): 11432772, 17440097, 12724336, 16953224, 22435550